One subsystem of Corynebacterium-Pseudopelargi (paromita98/RECONSTRUCTION-OF-GENOME-SCALE-METABOLIC-MODEL), a genome-scale metabolic model of Corynebacterium pseudopelargi: 6 reactions and 3 genes.

reaction | equation | compartment | EC | gene rule | PMID
Nicotinate-nucleotide:dimethylbenzimidazole phospho-D-ribosyltransferase | Nicotinate ribonucleotide + Dimethylbenzimidazole ⇌ H+ + Niacin + alpha-Ribazole 5'-phosphate | cytosol | 2.4.2.21 | NZ_CP033898_1_776994_776131 | -
alpha-ribazole 5-phosphate phosphatase | H2O + alpha-Ribazole 5'-phosphate → Phosphate + alpha-Ribazole | cytosol | 3.1.3.73 | NZ_CP033898_1_729128_730267 | -
Adenosylcobalamin 5'-phosphate synthase | alpha-Ribazole + Adenosylcobinamide-GDP ⇌ H+ + GMP + Calomide | cytosol | 2.7.8.26 | NZ_CP033898_1_776009_775194 | -
Nicotinate-nucleotide 5-hydroxybenzimidazole phosphoribosyltransferase | Nicotinate ribonucleotide + 5-hydroxybenzimidazole → H+ + Niacin + N1-(5-Phospho-alpha-D-ribosyl)-5-hydroxybenzimidazole | cytosol | 2.4.2.21 | NZ_CP033898_1_776994_776131 | -
adenosylcobinamide-GDP ribazoletransferase | Adenosylcobinamide-GDP + N1-(5-Phospho-alpha-D-ribosyl)-5-hydroxybenzimidazole → H+ + GMP + Coalpha-[alpha-(5-hydroxybenzimidazolyl)]-Cobeta-adenosylcobamide 5'-phosphate | cytosol | 2.7.8.26 | NZ_CP033898_1_776009_775194 | -
adenosylcobalamin/?-ribazole phosphatase | H2O + Coalpha-[alpha-(5-hydroxybenzimidazolyl)]-Cobeta-adenosylcobamide 5'-phosphate → Phosphate + Coalpha-[alpha-(5-hydroxybenzimidazolyl)]-Cobeta-adenosylcobamide | cytosol | 3.1.3.73 | NZ_CP033898_1_729128_730267 | -

Genes: NZ_CP033898_1_776994_776131, NZ_CP033898_1_729128_730267, NZ_CP033898_1_776009_775194

Subsystem: adeninyl adenosylcobamide biosynthesis from adenosylcobinamide-GDP